# Protein export - Cyanobium sp. NIES-981
KEGG pathway cyi03060
Organism: Cyanobium sp. NIES-981 (Prokaryotes > Bacteria > Cyanobacteriota > Cyanobium)
Projected from a reference pathway through KEGG orthologs, so not all of it need apply to this organism.
Class: Genetic Information Processing > Folding, sorting and degradation

The protein export is the active transport of proteins from the cytoplasm to the exterior of the cell, or to the periplasmic compartment in Gram-negative bacteria. The sec dependent pathway is the general protein export system that transports newly synthesized proteins into or across the cell membrane. The translocation channel is formed from a conserved trimeric membrane protein complex, called the Sec61/SecY complex. The twin-arginine translocation (Tat) pathway is another protein transport system that transports folded proteins in bacteria, archaea, and chloroplasts. Many Tat systems comprise three functionally different membrane proteins, TatA, TatB, and TatC, but TatA and TatE seem to have overlapping functions, with TatA having by far the more important role.

## Genes
- secY (CBM981_1870): preprotein translocase membrane subunit [K03076]
- secE (CBM981_2072): Protein translocase subunit SecE [K03073]
- secG (CBM981_2816): Preprotein translocase, SecG subunit [K03075]
- secD (CBM981_0662): Protein translocase subunit SecD [K03072]
- secF (CBM981_0661): Protein translocase subunit SecF [K03074]
- yidC (CBM981_1328): Membrane protein insertase YidC [K03217]
- secA (CBM981_2316): Protein translocase subunit SecA [K03070; EC 7.4.2.8]
- ffh (CBM981_2689): Signal Recognition Particle (SRP) component with 4.5S RNA (ffs) [K03106; EC 3.6.5.4]
- ftsY (CBM981_2407): Signal recognition particle receptor FtsY [K03110]
- tatA (CBM981_1968): Sec-independent protein translocase protein TatA [K03116]
- tatC (CBM981_1273): Sec-independent protein translocase protein TatC [K03118]
- lepB (CBM981_0731): putative signal peptidase I-1 [K03100; EC 3.4.21.89]
- lepB (CBM981_0818): Signal peptidase I [K03100; EC 3.4.21.89]
- lspA (CBM981_0641): Lipoprotein signal peptidase [K03101; EC 3.4.23.36]
